Crown root development

Organism: Oryza nivara
Source: Plant Reactome R-ONI-9030680

Inferred computationally, by protein orthology, from the curated rice pathway; names of forms and residue numbers follow that pathway's proteins.

Part of: Root structure development

Steps (the source gives no order; links and order are inferred where one step's product is used by another):

Step 1. Expression of CRL6
Outputs: ONIVA07G13690
Location: nucleoplasm
Followed by: step 2

Step 2. Expression of IAA6
Outputs: ONIVA01G34740
Location: nucleoplasm
Positive regulators: ONIVA07G13690

Step 3. Expression of FSM
Outputs: ONIVA01G45410
Location: nucleoplasm

Members (3): ONIVA01G34740, ONIVA01G45410, ONIVA07G13690